Organism: Plasmodium fragile. Proteins placed by automatic annotation (unreviewed entries).

Sub-pathway: XMP from IMP
Step 1 of 1: IMP dehydrogenase (EC 1.1.1.205). Genes: AK88_01674 (A0A0D9QNI4)
  IMP + NAD(+) + H2O = XMP + NADH + H(+) [RHEA:11708]

Pathway: XMP biosynthesis via de novo pathway (purine metabolism) in Plasmodium fragile.
